Clusters of the STRING functional association network
Organism: Aggregatibacter segnis

Tetrahydrofolate biosynthetic process: folB, folP, folC, folE, folK
Terpenoid backbone biosynthesis, and Glyoxylate and dicarboxylate metabolism: uppS, dxr, ispA, dxs, hprA, ilvE, ispB, nlpD2, E6L0J2_9PAST, lppB, surE, truD, ispF, ispD, gph, ispH, ispG, ispE
Terpenoid backbone biosynthesis: uppS, dxr, ispA, dxs, ispB, ispF, ispD, ispH, ispG, ispE
Isopentenyl diphosphate metabolic process: ispF, ispD, ispH, ispG, ispE
Mixed, incl. LysM domain, and Lipid phosphatase activity: nlpD2, E6L0J2_9PAST, lppB, surE, truD
Mixed, incl. Pseudouridine synthase, RsuA/RluB/E/F, and Ribosome biogenesis: engA, rsmE, YqgF, rluB, rlmL, gor2, sapB2, rluB2, E6L0M3_9PAST, GCA_001059425_01475, cmk
Mixed, incl. THUMP domain, and Elongation factor G C-terminus: engA, rluB, rlmL, gor2, cmk
Mixed, incl. NUDIX domain, and tRNA 3-end processing: nudE, nudF, vanY, dapE, GCA_001059425_01359, E6KWM5_9PAST, prsA, cca, E6KWN0_9PAST, pitA, E6KWN2_9PAST, cyaA, radA
Mixed, incl. tRNA 3-end processing, and LapB, rubredoxin metal binding domain: cca, E6KWN0_9PAST, pitA, E6KWN2_9PAST, cyaA, radA
Amino-acid biosynthesis, and Cysteine and methionine metabolism: lysC, argH, cysS, aroK, aroB, thd, dapF, aroA, hisC, mtnN, aroE, pepA, metF, argG, pepN, trpE, trpG2, trpD, trpCF, trpB, trpA, metX, dapB, metH, argR, luxS, aroQ, metK, thrC, thrB, thrA, dapA, pheA, metY, metC, pepD, asd2, trpG, pabB, dapD, tyrA, pepB, cysE, lysA, aroE2, cysK, gshAB, metC2, metE2, aroC, aspA, asnA
Amino-acid biosynthesis, and Anthranilate synthase/para-aminobenzoate synthase like domain: lysC, argH, aroK, aroB, thd, dapF, aroA, hisC, aroE, argG, trpE, trpG2, trpD, trpCF, trpB, trpA, dapB, argR, aroQ, thrC, thrB, thrA, dapA, pheA, asd2, trpG, pabB, dapD, tyrA, lysA, aroE2, aroC, aspA, asnA
Aromatic amino acid family metabolic process, and Anthranilate synthase/para-aminobenzoate synthase like domain: aroK, aroB, thd, aroA, hisC, aroE, trpE, trpG2, trpD, trpCF, trpB, trpA, aroQ, pheA, trpG, pabB, tyrA, aroE2, aroC
Chorismate metabolic process: aroK, aroB, aroA, hisC, aroE, aroQ, pheA, tyrA, aroE2, aroC
Chorismate mutase type II, and Tyrosine metabolism: aroA, hisC, pheA, tyrA, aroC
Chorismate biosynthetic process: aroK, aroB, aroE, aroQ, aroE2
Anthranilate synthase activity, and Tryptophan biosynthesis: trpE, trpG2, trpD, trpCF, trpG, pabB
Small ribosomal subunit, and rRNA binding: GCA_001059425_00307, rpsH, rpsQ, rplD, rpsJ, rpsL, rpsG, GCA_001059425_00822, rpsB
Diaminopimelate metabolic process, and Arginine biosynthesis: lysC, argH, dapF, argG, dapB, argR, thrC, thrB, thrA, dapA, asd2, dapD, lysA, aspA, asnA
Diaminopimelate metabolic process: lysC, dapF, dapB, thrC, thrB, thrA, dapA, asd2, dapD, lysA
Threonine biosynthetic process: lysC, thrC, thrB, thrA, asd2
Lysine biosynthesis: dapF, dapB, dapA, dapD, lysA
Arginine biosynthesis, and Fumarase C C-terminus: argH, argG, argR, aspA, asnA
Cysteine and methionine metabolism, and Aminopeptidase: cysS, mtnN, pepA, metF, pepN, metX, metH, luxS, metK, metY, metC, pepD, pepB, cysE, cysK, gshAB, metC2, metE2
Sulfur amino acid metabolic process: metF, metX, metH, metK, metY, metC2, metE2
